Pathway: Protein export - Puccinia striiformis f. sp. tritici (wheat yellow rust fungus)
KEGG pathway pstr03060
Organism: Puccinia striiformis f. sp. tritici (wheat yellow rust fungus) (Eukaryotes > Fungi > Basidiomycetes > Pucciniomycetes)
Derived from the reference map by orthology, which does not show that the pathway is active here.
Class: Genetic Information Processing > Folding, sorting and degradation

Genes
- Pst134EA_017750: hypothetical protein [K03217]
- Pst134EA_009216: hypothetical protein [K03106; EC 3.6.5.4]
- Pst134EA_022570: hypothetical protein [K10956]
- Pst134EA_024206: hypothetical protein [K09481]
- Pst134EA_006911: hypothetical protein [K07342]
- Pst134EA_004734: hypothetical protein [K12275]
- Pst134EA_028199: hypothetical protein [K09540]
- Pst134EA_028159: hypothetical protein [K09490; EC 5.6.1.10]
- Pst134EA_017748: hypothetical protein [K03109]
- Pst134EA_000656: hypothetical protein [K03104]
- Pst134EA_024430: hypothetical protein [K03108]
- Pst134EA_003128: hypothetical protein [K03105]
- Pst134EA_002819: hypothetical protein [K13431]
- Pst134EA_030427: hypothetical protein [K01551; EC 7.3.2.7, 7.3.-.-]
- Pst134EA_029022: hypothetical protein [K23387]
- Pst134EA_008943: hypothetical protein [K16365]
- Pst134EA_001033: hypothetical protein [K22384]
- Pst134EA_013551: hypothetical protein [K22386]
- Pst134EA_020703: hypothetical protein [K27165]
- Pst134EA_028804: hypothetical protein [K12946; EC 3.4.-.-]
- Pst134EA_003051: hypothetical protein [K12947; EC 3.4.-.-]
- Pst134EA_023115: hypothetical protein [K12948; EC 3.4.-.-]
- Pst134EA_000928: hypothetical protein [K13280; EC 3.4.21.89]
- Pst134EA_003276: hypothetical protein [K09647; EC 3.4.21.-]
- Pst134EA_021062: hypothetical protein [K09648; EC 3.4.21.-]
